# Photosynthesis > calvin cycle > ribulose-1,5-bisphosphat carboxylase/oxygenase (RuBisCo) activity > RuBisCo assembly > auxiliary co-chaperone (CPN20)

Organism: Zoysia japonica ssp. nagirizaki
Source: MapMan bin assignment (PLAZA 5.0)

Genes assigned to this bin (5):
Zjn_sc00039.1.g02160.1.sm.mkhc, Zjn_sc00004.1.g01100.1.sm.mkhc, Zjn_sc00007.1.g02900.1.sm.mkhc, Zjn_sc00049.1.g02970.1.sm.mkhc, Zjn_sc00066.1.g02720.1.sm.mkhc

Identifier: 1.2.1.2.2
Parent bin: Photosynthesis > calvin cycle > ribulose-1,5-bisphosphat carboxylase/oxygenase (RuBisCo) activity > RuBisCo assembly
